# Solute transport > carrier-mediated transport > APC superfamily > NCS-1 family

Organism: Miscanthus sinensis
Source: MapMan bin assignment (PLAZA 5.0)

Solute transport > carrier-mediated transport > APC superfamily > NCS-1 family > nucleobase cation transporter (PLUTO) (2):
- Misin07G436800
- Misin08G233200

Identifier: 24.2.3.2
Parent bin: Solute transport > carrier-mediated transport > APC superfamily
Child terms with annotated genes: Solute transport > carrier-mediated transport > APC superfamily > NCS-1 family > nucleobase cation transporter (PLUTO) (2)
